A KEGG organism pathway
Organism: Rhodomicrobium vannielii (Prokaryotes > Bacteria > Alphaproteobacteria > Rhodomicrobium)
Projected from a reference pathway through KEGG orthologs, so not all of it need apply to this organism.

Genes
Rvan_0873: AMP-dependent synthetase and ligase [K01897; EC 6.2.1.3]
Rvan_3445: AMP-dependent synthetase and ligase [K01897; EC 6.2.1.3]
Rvan_2674: NAD(+) diphosphatase [K03426; EC 3.6.1.22]
Rvan_0788: Malonyl-CoA decarboxylase [K01578; EC 4.1.1.9]
Rvan_1989: isocitrate dehydrogenase, NADP-dependent [K00031; EC 1.1.1.42]
Rvan_0703: pyruvate carboxyltransferase [K01640; EC 4.1.3.4]
Rvan_0122: Catalase [K03781; EC 1.11.1.6]
Rvan_0297: Catalase [K03781; EC 1.11.1.6]
Rvan_1840: Manganese/iron superoxide dismutase-like protein [K04564; EC 1.15.1.1]
Rvan_1858: Manganese/iron superoxide dismutase-like protein [K04564; EC 1.15.1.1]
Rvan_2403: Manganese/iron superoxide dismutase-like protein [K04564; EC 1.15.1.1]

This pathway is Peroxisome - Rhodomicrobium vannielii.
KEGG pathway rva04146
Class: Cellular Processes > Transport and catabolism

Peroxisomes are essential organelles that play a key role in redox signalling and lipid homeostasis. They contribute to many crucial metabolic processes such as fatty acid oxidation, biosynthesis of ether lipids and free radical detoxification. The biogenesis of peroxisomes starts with the early peroxins PEX3, PEX16 and PEX19 and proceeds via several steps. The import of membrane proteins into peroxisomes needs PEX19 for recognition, targeting and insertion via docking at PEX3. Matrix proteins in the cytosol are recognized by peroxisomal targeting signals (PTS) and transported to the docking complex at the peroxisomal membrane. Peroxisomes' deficiencies lead to severe and often fatal inherited peroxisomal disorders (PD). PDs are usually classified in two groups. The first group is disorders of peroxisome biogenesis which include Zellweger syndrome, and the second group is single peroxisomal enzyme deficiencies.
